Malonyl-CoA biosynthesis in Streptococcus gwangjuensis

Class: Lipid metabolism. Proteins placed by automatic annotation (unreviewed entries).

Sub-pathway: malonyl-CoA from acetyl-CoA
Step 1 of 1: biotin carboxylase (EC 6.3.4.14). Genes: accC (D7D53_00900, A0A387B030)
  N(6)-biotinyl-L-lysyl-[protein] + hydrogencarbonate + ATP = N(6)-carboxybiotinyl-L-lysyl-[protein] + ADP + phosphate + H(+) [RHEA:13501]
Step 1 of 1: acetyl-CoA carboxytransferase (EC 2.1.3.15). Genes: accD (D7D53_00905, A0A387B1J4), D7D53_00910 (A0A387B8I0)
  N(6)-carboxybiotinyl-L-lysyl-[protein] + acetyl-CoA = N(6)-biotinyl-L-lysyl-[protein] + malonyl-CoA [RHEA:54728]
